O-Antigen nucleotide sugar biosynthesis - Paracoccus sediminicola
KEGG pathway pdim00541
Organism: Paracoccus sediminicola (Prokaryotes > Bacteria > Alphaproteobacteria > Paracoccus)
Genes are placed on KEGG's reference pathway by orthology. The organism may not use every step.
Only part of this genome's gene assignments is listed here.
Class: Metabolism > Glycan biosynthesis and metabolism

dTDP-L-Rha biosynthesis, Glc-1P => dTDP-L-Rha (module M00793, complete in this genome):
Step 1: D-Glucose 1-phosphate => dTDP-glucose. dTTP + D-Glucose 1-phosphate <=> Diphosphate + dTDP-glucose (R02328, EC 2.7.7.24). Catalysed by glucose-1-phosphate thymidylyltransferase: rfbA (PAF18_00410).
Step 2: dTDP-glucose => dTDP-4-oxo-6-deoxy-D-glucose. dTDP-glucose <=> dTDP-4-oxo-6-deoxy-D-glucose + H2O (R06513, EC 4.2.1.46). Catalysed by dTDP-glucose 4,6-dehydratase: rfbB (PAF18_00420).
Step 3: dTDP-4-oxo-6-deoxy-D-glucose <=> dTDP-4-dehydro-beta-L-rhamnose (R06514, EC 5.1.3.13). Catalysed by dTDP-4-dehydrorhamnose 3,5-epimerase: rfbC (PAF18_00425).
Step 4: dTDP-4-dehydro-beta-L-rhamnose => dTDP-L-rhamnose. dTDP-L-rhamnose + NADP+ <=> dTDP-4-dehydro-beta-L-rhamnose + NADPH + H+ (R02777, EC 1.1.1.133). Catalysed by dTDP-4-dehydrorhamnose reductase: rfbD (PAF18_00415).

UDP-GalNAcA biosynthesis, UDP-GlcNAc => UDP-GalNAcA (module M01036, partly present):
Step 1: UDP-N-acetyl-alpha-D-glucosamine => UDP-N-acetyl-2-amino-2-deoxy-D-glucuronate. UDP-N-acetyl-alpha-D-glucosamine + 2 NAD+ + H2O <=> UDP-N-acetyl-2-amino-2-deoxy-D-glucuronate + 2 NADH + 2 H+ (R00421, EC 1.1.1.136). Catalysed by UDP-N-acetyl-D-glucosamine/UDP-N-acetyl-D-galactosamine dehydrogenase: PAF18_08195.
Step 2: UDP-N-acetyl-2-amino-2-deoxy-D-glucuronate <=> UDP-N-acetyl-D-galactosaminuronic acid. Reaction R08706.
Step 3: From the substrate of step 1: UDP-N-acetyl-alpha-D-glucosamine => UDP-N-acetyl-D-galactosamine. Reaction R00418.
Step 4: UDP-N-acetyl-D-galactosamine => UDP-N-acetyl-D-galactosaminuronic acid. UDP-N-acetyl-D-galactosamine + 2 NAD+ + H2O <=> UDP-N-acetyl-D-galactosaminuronic acid + 2 NADH + 2 H+ (R06894, EC 1.1.1.-). Catalysed by UDP-N-acetyl-D-glucosamine/UDP-N-acetyl-D-galactosamine dehydrogenase: PAF18_08195.

Further reactions:
CDP-glucose => CDP-4-dehydro-6-deoxy-D-glucose. CDP-glucose <=> CDP-4-dehydro-6-deoxy-D-glucose + H2O (R02426, EC 4.2.1.45). Catalysed by CDP-glucose 4,6-dehydratase: rfbG (PAF18_13325).
CDP-4-dehydro-6-deoxy-D-glucose => CDP-4-dehydro-3,6-dideoxy-D-glucose. CDP-4-dehydro-3,6-dideoxy-D-glucose + NAD+ + H2O <=> CDP-4-dehydro-6-deoxy-D-glucose + NADH + H+ (R03391, EC 1.17.1.1). Catalysed by CDP-4-dehydro-6-deoxyglucose reductase, E1: PAF18_13330.
CDP-4-dehydro-6-deoxy-D-glucose => CDP-4-dehydro-3,6-dideoxy-D-glucose. CDP-4-dehydro-3,6-dideoxy-D-glucose + NADP+ + H2O <=> CDP-4-dehydro-6-deoxy-D-glucose + NADPH + H+ (R03392, EC 1.17.1.1). Catalysed by CDP-4-dehydro-6-deoxyglucose reductase, E1: PAF18_13330.
D-Arabinose 5-phosphate => 3-Deoxy-D-manno-octulosonate 8-phosphate. 3-Deoxy-D-manno-octulosonate 8-phosphate + Orthophosphate <=> Phosphoenolpyruvate + D-Arabinose 5-phosphate + H2O (R03254, EC 2.5.1.55). Catalysed by 2-dehydro-3-deoxyphosphooctonate aldolase (KDO 8-P synthase): kdsA (PAF18_08360).
N-Acetyl-alpha-D-glucosamine 1-phosphate => UDP-N-acetyl-alpha-D-glucosamine. UTP + N-Acetyl-alpha-D-glucosamine 1-phosphate <=> Diphosphate + UDP-N-acetyl-alpha-D-glucosamine (R00416, EC 2.7.7.23). Catalysed by bifunctional UDP-N-acetylglucosamine pyrophosphorylase / glucosamine-1-phosphate N-acetyltransferase: glmU (PAF18_01790).

Modules complete in this genome:
dTDP-L-Rha biosynthesis, Glc-1P => dTDP-L-Rha (M00793)
